Organism: Tripterygium wilfordii
Source: MapMan bin assignment (PLAZA 5.0)

Endonuclease (1):
TWI73G0948

Formation factor (1):
TWI60G0053

Crosslink repair helicase (2):
TWI60G0358, TWI60G1488

MapMan bin: Cell cycle organisation > mitosis and meiosis > meiotic recombination > meiotic crossover > class II interference-insensitive crossover pathway > MUS81-independent pathway
Identifier: 13.3.5.5.2.2
Parent bin: Cell cycle organisation > mitosis and meiosis > meiotic recombination > meiotic crossover > class II interference-insensitive crossover pathway
Child terms with annotated genes: Cell cycle organisation > mitosis and meiosis > meiotic recombination > meiotic crossover > class II interference-insensitive crossover pathway > MUS81-independent pathway > endonuclease (FAN1) (1); Cell cycle organisation > mitosis and meiosis > meiotic recombination > meiotic crossover > class II interference-insensitive crossover pathway > MUS81-independent pathway > meiotic crossover formation factor (FANCD2) (1); Cell cycle organisation > mitosis and meiosis > meiotic recombination > meiotic crossover > class II interference-insensitive crossover pathway > MUS81-independent pathway > crosslink repair helicase (HRQ1) (2)
